Organism: Acinetobacter stercoris. Proteins placed by automatic annotation (unreviewed entries).

Sub-pathway: 7,8-diaminononanoate from 8-amino-7-oxononanoate (SAM route)
Step 1 of 1: adenosylmethionine--8-amino-7-oxononanoate transaminase (EC 2.6.1.62). Genes: bioA (KPC_3228, A0A2U3N2X8)
  (8S)-8-amino-7-oxononanoate + S-adenosyl-L-methionine = S-adenosyl-4-methylsulfanyl-2-oxobutanoate + (7R,8S)-7,8-diammoniononanoate [RHEA:16861]

Sub-pathway: biotin from 7,8-diaminononanoate
Step 1 of 2: dethiobiotin synthase (EC 6.3.3.3). Genes: bioD (KPC_3225, A0A2U3N2X3)
  (7R,8S)-7,8-diammoniononanoate + CO2 + ATP = (4R,5S)-dethiobiotin + ADP + phosphate + 3 H(+) [RHEA:15805]
  (7R,8S)-8-amino-7-(carboxyamino)nonanoate + ATP = (4R,5S)-dethiobiotin + ADP + phosphate + H(+) [RHEA:63684]
Step 2 of 2: biotin synthase (EC 2.8.1.6). Genes: bioB (KPC_3777, A0A2U3N4V0)
  (4R,5S)-dethiobiotin + (sulfur carrier)-SH + 2 reduced [2Fe-2S]-[ferredoxin] + 2 S-adenosyl-L-methionine = (sulfur carrier)-H + biotin + 2 5'-deoxyadenosine + 2 L-methionine + 2 oxidized [2Fe-2S]-[ferredoxin] [RHEA:22060]

Not placed at a step:
Member: malonyl-[acyl-carrier protein] O-methyltransferase (EC 2.1.1.197). Genes: bioC (KPC_3226, A0A2U3N2Z6)
  malonyl-[ACP] + S-adenosyl-L-methionine = malonyl-[ACP] methyl ester + S-adenosyl-L-homocysteine [RHEA:17105]

Pathway: biotin biosynthesis (cofactor biosynthesis) in Acinetobacter stercoris.
